L-homocysteine biosynthesis in Notoacmeibacter ruber

Class: Amino-acid biosynthesis. Proteins placed by automatic annotation (unreviewed entries).

Sub-pathway: L-homocysteine from S-adenosyl-L-homocysteine
Step 1 of 1: adenosylhomocysteinase (EC 3.13.2.1). Genes: ahcY (D8780_14200, A0A3L7JHX3)
  S-adenosyl-L-homocysteine + H2O = L-homocysteine + adenosine [RHEA:21708]
